Organism: Mycobacterium kyorinense. Proteins placed by automatic annotation (unreviewed entries).

Sub-pathway: chorismate from D-erythrose 4-phosphate and phosphoenolpyruvate
Step 1 of 7: 3-deoxy-7-phosphoheptulonate synthase (EC 2.5.1.54). Genes: AWC14_09275 (A0A1X1XQB0), AWC14_18945 (A0A1X1YJX6)
  D-erythrose 4-phosphate + phosphoenolpyruvate + H2O = 7-phospho-2-dehydro-3-deoxy-D-arabino-heptonate + phosphate [RHEA:14717]
Step 2 of 7: 3-dehydroquinate synthase (EC 4.2.3.4). Genes: aroB (AWC14_19930, A0A1X1YHQ5)
  7-phospho-2-dehydro-3-deoxy-D-arabino-heptonate = 3-dehydroquinate + phosphate [RHEA:21968]
Step 3 of 7: 3-dehydroquinate dehydratase (EC 4.2.1.10). Genes: aroQ (AWC14_19925, A0A1X1YHZ1)
  3-dehydroquinate = 3-dehydroshikimate + H2O [RHEA:21096]
Step 5 of 7: shikimate kinase (EC 2.7.1.71). Genes: aroK (AWC14_19935, A0A1X1YHR9)
  shikimate + ATP = 3-phosphoshikimate + ADP + H(+) [RHEA:13121]
Step 6 of 7: 3-phosphoshikimate 1-carboxyvinyltransferase (EC 2.5.1.19). Genes: aroA (AWC14_24850, A0A1X1Y8U7)
  3-phosphoshikimate + phosphoenolpyruvate = 5-O-(1-carboxyvinyl)-3-phosphoshikimate + phosphate [RHEA:21256]
Step 7 of 7: chorismate synthase (EC 4.2.3.5). Genes: aroC (AWC14_19940, A0A1X1YI04)
  5-O-(1-carboxyvinyl)-3-phosphoshikimate = chorismate + phosphate [RHEA:21020]

Pathway: chorismate biosynthesis (metabolic intermediate biosynthesis) in Mycobacterium kyorinense.
